Proline degradation in Paeniglutamicibacter Y32M11

Genome GCF_019285735.1 (Actinomycetota); 2 of 2 orthologous groups present.

- AdhE, Succinate-semialdehyde dehydrogenase (COG1012; EC 1.2.1.16): KUF55_RS00250 (WP_218817642.1, 487 aa), KUF55_RS00785 (WP_218817697.1, 499 aa), KUF55_RS01465 (WP_218817773.1, 485 aa), KUF55_RS02665 (WP_218817904.1, 506 aa), KUF55_RS03045 (WP_218817955.1, 486 aa), KUF55_RS03670 (WP_218818026.1, 500 aa), KUF55_RS03950 (WP_132361949.1, 494 aa), KUF55_RS11020 (WP_218816671.1, 501 aa), KUF55_RS13070 (WP_218816871.1, 708 aa), KUF55_RS13900 (WP_218816955.1, 497 aa), KUF55_RS13965 (WP_218816967.1, 494 aa), KUF55_RS14310 (WP_218817015.1, 469 aa), KUF55_RS14830 (WP_218817095.1, 1178 aa), KUF55_RS15965 (WP_218817254.1, 476 aa), KUF55_RS16400 (WP_218817316.1, 535 aa), KUF55_RS16575 (WP_218817345.1, 489 aa), KUF55_RS17470 (WP_132360549.1, 507 aa)
- PutA, Proline dehydrogenase (COG0506; EC 1.5.5.2): KUF55_RS14830 (WP_218817095.1, 1178 aa)
